Pathway: Fluorobenzoate degradation - Erwinia billingiae
KEGG pathway ebi00364
Organism: Erwinia billingiae (Prokaryotes > Bacteria > Enterobacteria > Erwinia)
Genes are placed on KEGG's reference pathway by orthology. The organism may not use every step.
Class: Metabolism > Xenobiotics biodegradation and metabolism

[Reactions]
5-Fluoromuconolactone => 2-Maleylacetate. 5-Fluoromuconolactone + H2O <=> 2-Maleylacetate + Hydrofluoric acid (R08120, EC 3.1.1.45). Catalysed by carboxymethylenebutenolidase: EbC_02300, EbC_37700.
4-Fluoromuconolactone => 2-Maleylacetate. 4-Fluoromuconolactone + H2O <=> 2-Maleylacetate + Hydrofluoric acid (R08121, EC 3.1.1.45). Catalysed by carboxymethylenebutenolidase: EbC_02300, EbC_37700.
